Lipoprotein biosynthesis (diacylglyceryl transfer) in Companilactobacillus allii

Class: Protein modification. Proteins placed by automatic annotation (unreviewed entries).

Member: phosphatidylglycerol--prolipoprotein diacylglyceryl transferase (EC 2.5.1.145). Genes: lgt (BTM29_06995, A0A1P8Q394)
  L-cysteinyl-[prolipoprotein] + a 1,2-diacyl-sn-glycero-3-phospho-(1'-sn-glycerol) = an S-1,2-diacyl-sn-glyceryl-L-cysteinyl-[prolipoprotein] + sn-glycerol 1-phosphate + H(+) [RHEA:56712]
